Organism: Rattus norvegicus (translated from human by orthology)
Evidence: text mining, prediction, high-throughput screens or automatic expansion of pathway diagrams; not curated as such by hand

Text-mined or predicted regulation:
- E2f4 regulates transcription of [this gene product] [ENCODE-proximal, PAZAR, DoRothEA confidence D; PMID 21247883]
- Transcription factors without a cited paper, each regulates transcription of [this gene product]: A0A8I5ZMQ8 [PAZAR, DoRothEA confidence D]; Egr1 [JASPAR, PAZAR, DoRothEA confidence C]; Tfap2c [ENCODE-proximal, PAZAR, DoRothEA confidence D]

Target: Aunip
Identifier: A0A8I5ZKX2